MapMan bin: protein > synthesis > ribosomal protein > prokaryotic > chloroplast > 30S subunit > S16
Species: Chlamydomonas reinhardtii
Database: MapMan bin assignment (MapMan 3, JGI v5.5)
Identifier: 29.2.1.1.1.1.16
Parent bin: protein > synthesis > ribosomal protein > prokaryotic > chloroplast > 30S subunit

Genes assigned to this bin (1):
- CHLRE_12g494450v5 (uncharacterized protein)
